Organism: Pseudohongiella spirulinae. Proteins placed by automatic annotation (unreviewed entries).

Sub-pathway: L-homocysteine from S-adenosyl-L-homocysteine
Step 1 of 1: adenosylhomocysteinase (EC 3.13.2.1). Genes: PS2015_87 (A0A0S2K8X4)
  S-adenosyl-L-homocysteine + H2O = L-homocysteine + adenosine [RHEA:21708]

Pathway: L-homocysteine biosynthesis (amino-acid biosynthesis) in Pseudohongiella spirulinae.
